Phospholipid biosynthesis in Ectobacillus JY-23

Genome GCF_023022965.1 (Bacilli); 7 of 8 orthologous groups present.

- PlsC, 1-acyl-sn-glycerol-3-phosphate acyltransferase (COG0204; EC 2.3.1.51): MUG87_RS01565 (WP_247084913.1, 236 aa), MUG87_RS16925 (WP_247083713.1, 227 aa)
- CdsA, CDP-diglyceride synthetase (COG0575; EC 2.7.7.41): MUG87_RS05850 (WP_247086421.1, 261 aa)
- Cls, Phosphatidylserine/phosphatidylglycerophosphate/cardiolipin synthase (COG1502; EC 2.7.8.8): MUG87_RS04295 (WP_247085862.1, 476 aa), MUG87_RS10930 (WP_247082009.1, 401 aa), MUG87_RS11890 (WP_247082382.1, 397 aa), MUG87_RS17180 (WP_247083795.1, 508 aa)
- Psd, Phosphatidylserine decarboxylase (COG0688; EC 4.1.1.65): MUG87_RS08240 (WP_247087000.1, 258 aa)
- PgsA, Phosphatidylglycerophosphate synthase (COG0558; EC 2.7.8.5): MUG87_RS05650 (WP_247086359.1, 195 aa)
- PgpA, Phosphatidylglycerophosphatase A (COG1267; EC 3.1.3.27): MUG87_RS10385 (WP_247081769.1, 163 aa), MUG87_RS15455 (WP_247083314.1, 174 aa)
- PgpB, Membrane-associated phospholipid phosphatase (COG0671; EC 3.1.3.27): MUG87_RS00145 (WP_247084436.1, 211 aa), MUG87_RS02060 (WP_247085072.1, 203 aa), MUG87_RS09860 (WP_247087344.1, 177 aa)
Not found in this genome: PlsB (COG2937)
